A KEGG organism pathway
Organism: Helicobacter suis (Prokaryotes > Bacteria > Campylobacterota > Helicobacter)
Genes are placed on KEGG's reference pathway by orthology. The organism may not use every step.

Reactions:
D-Glucose 1-phosphate => UDP-glucose. UTP + D-Glucose 1-phosphate <=> Diphosphate + UDP-glucose (R00289, EC 2.7.7.9). Catalysed by UTP--glucose-1-phosphate uridylyltransferase: galU (NHP194022_13630).
D-Ribulose 5-phosphate <=> D-Xylulose 5-phosphate (R01529, EC 5.1.3.1). Catalysed by ribulose-phosphate 3-epimerase: rpe (NHP194022_12640).
D-Ribulose 1-phosphate <=> Glycerone phosphate + Glycolaldehyde (R12696, EC 4.1.2.17). Catalysed by L-fuculose-phosphate aldolase: fucA (NHP194022_12120).

This pathway is Pentose and glucuronate interconversions - Helicobacter suis.
KEGG pathway hsh00040
Class: Metabolism > Carbohydrate metabolism
